Organism: Asparagus officinalis
Source: MapMan bin assignment (PLAZA 5.0)

Genes assigned to this bin (2):
- evm.TU.AsparagusV1_05.224.V1.1
- evm.TU.AsparagusV1_07.1119.V1.1

MapMan bin: Cellular respiration > pyruvate oxidation > mitochondrial pyruvate dehydrogenase complex > regulation > pyruvate dehydrogenase kinase
Identifier: 2.2.1.4.1
Parent bin: Cellular respiration > pyruvate oxidation > mitochondrial pyruvate dehydrogenase complex > regulation
